O-Antigen nucleotide sugar biosynthesis - Neobacillus mesonae
KEGG pathway nmk00541
Organism: Neobacillus mesonae (Prokaryotes > Bacteria > Bacilli > Neobacillus)
Derived from the reference map by orthology, which does not show that the pathway is active here.
Class: Metabolism > Glycan biosynthesis and metabolism

UDP-L-FucNAc biosynthesis, UDP-GlcNAc => UDP-L-FucNAc (module M00923, complete in this genome)
1. UDP-N-acetyl-alpha-D-glucosamine => UDP-2-acetamido-2,6-dideoxy-beta-L-arabino-hexos-4-ulose. UDP-N-acetyl-alpha-D-glucosamine <=> UDP-2-acetamido-2,6-dideoxy-beta-L-arabino-hexos-4-ulose + H2O (R09697, EC 4.2.1.115). Catalysed by UDP-N-acetylglucosamine 4,6-dehydratase: CHR53_26475.
2. UDP-2-acetamido-2,6-dideoxy-beta-L-arabino-hexos-4-ulose <=> UDP-2-acetamido-2,6-dideoxy-beta-L-lyxo-4-hexulose (R12553, EC 1.1.1.367). Catalysed by UDP-2-acetamido-2,6-beta-L-arabino-hexul-4-ose reductase: CHR53_26470.
3. UDP-2-acetamido-2,6-dideoxy-beta-L-lyxo-4-hexulose => UDP-2-acetamido-2,6-dideoxy-beta-L-talose. UDP-2-acetamido-2,6-dideoxy-beta-L-lyxo-4-hexulose + NADPH + H+ <=> UDP-2-acetamido-2,6-dideoxy-beta-L-talose + NADP+ (R12552, EC 1.1.1.367). Catalysed by UDP-2-acetamido-2,6-beta-L-arabino-hexul-4-ose reductase: CHR53_26470.
4. UDP-2-acetamido-2,6-dideoxy-beta-L-talose <=> UDP-N-acetyl-beta-L-fucosamine (R10676, EC 5.1.3.28). Catalysed by UDP-N-acetyl-L-fucosamine synthase: CHR53_26465.

UDP-GalNAcA biosynthesis, UDP-GlcNAc => UDP-GalNAcA (module M01036, partly present)
1. UDP-N-acetyl-alpha-D-glucosamine => UDP-N-acetyl-2-amino-2-deoxy-D-glucuronate. UDP-N-acetyl-alpha-D-glucosamine + 2 NAD+ + H2O <=> UDP-N-acetyl-2-amino-2-deoxy-D-glucuronate + 2 NADH + 2 H+ (R00421, EC 1.1.1.136). Catalysed by UDP-N-acetyl-D-glucosamine/UDP-N-acetyl-D-galactosamine dehydrogenase: CHR53_26450.
2. UDP-N-acetyl-2-amino-2-deoxy-D-glucuronate <=> UDP-N-acetyl-D-galactosaminuronic acid. Reaction R08706. No gene is listed for this step.
3. From the substrate of step 1: UDP-N-acetyl-alpha-D-glucosamine => UDP-N-acetyl-D-galactosamine. Reaction R00418. No gene is listed for this step.
4. UDP-N-acetyl-D-galactosamine => UDP-N-acetyl-D-galactosaminuronic acid. UDP-N-acetyl-D-galactosamine + 2 NAD+ + H2O <=> UDP-N-acetyl-D-galactosaminuronic acid + 2 NADH + 2 H+ (R06894, EC 1.1.1.-). Catalysed by UDP-N-acetyl-D-glucosamine/UDP-N-acetyl-D-galactosamine dehydrogenase: CHR53_26450.

Further reactions
UDP-N-acetyl-alpha-D-glucosamine => UDP-2-acetamido-4-dehydro-2,6-dideoxyglucose. UDP-N-acetyl-alpha-D-glucosamine <=> UDP-2-acetamido-4-dehydro-2,6-dideoxyglucose + H2O (R10266, EC 4.2.1.135). Catalysed by UDP-N-acetylglucosamine 4,6-dehydratase: CHR53_22355, CHR53_26495.
UDP-glucose => UDP-glucuronate. UDP-glucose + H2O + 2 NAD+ <=> UDP-glucuronate + 2 NADH + 2 H+ (R00286, EC 1.1.1.22). Catalysed by UDPglucose 6-dehydrogenase: CHR53_03910, CHR53_23655, CHR53_24280.
UDP-N-acetyl-alpha-D-glucosamine <=> UDP-N-acetyl-D-mannosamine (R00420, EC 5.1.3.14). Catalysed by UDP-N-acetylglucosamine 2-epimerase (non-hydrolysing): CHR53_23695.
D-Glucose 1-phosphate <=> UDP-glucose. UTP + D-Glucose 1-phosphate <=> Diphosphate + UDP-glucose (R00289, EC 2.7.7.9). Catalysed by UTP--glucose-1-phosphate uridylyltransferase: galU (CHR53_11425), galU (CHR53_23585), galU (CHR53_23865), galU (CHR53_24285).
N-Acetyl-alpha-D-glucosamine 1-phosphate => UDP-N-acetyl-alpha-D-glucosamine. UTP + N-Acetyl-alpha-D-glucosamine 1-phosphate <=> Diphosphate + UDP-N-acetyl-alpha-D-glucosamine (R00416, EC 2.7.7.23). Catalysed by bifunctional UDP-N-acetylglucosamine pyrophosphorylase / glucosamine-1-phosphate N-acetyltransferase: glmU (CHR53_00300).

Other genes on the map
galE (CHR53_23790): UDP-glucose 4-epimerase GalE [K01784; EC 5.1.3.2]
galE (CHR53_24005): UDP-glucose 4-epimerase GalE [K01784; EC 5.1.3.2]
glf (CHR53_23565): UDP-galactopyranose mutase [K01854; EC 5.4.99.9]
CHR53_11555: capsular biosynthesis protein CpsI [K08679; EC 5.1.3.6]
manA (CHR53_25485): mannose-6-phosphate isomerase, class I [K01809; EC 5.3.1.8]

Modules complete in this genome
UDP-L-FucNAc biosynthesis, UDP-GlcNAc => UDP-L-FucNAc (M00923)
